MapMan bin: Protein homeostasis > autophagy > phagophore expansion > ATG12-ATG5-ATG16 conjugation system > ATG12-conjugation E2 protein (ATG10)
Species: Elaeis guineensis
Database: MapMan bin assignment (PLAZA 5.0)
Identifier: 19.3.3.3.4
Parent bin: Protein homeostasis > autophagy > phagophore expansion > ATG12-ATG5-ATG16 conjugation system

Genes assigned to this bin (1):
- p5.00_sc00006_p0174
